AGORA2 Paeniclostridium sordellii SSCC37615: Phenylalanine metabolism
Organism: Paeniclostridium sordellii SSCC37615
13 reactions and 9 genes.
Reactions are grouped by the subsystem they have in other AGORA2 strains.

reaction | equation | compartment | EC | gene rule | PMID
DDPA: 3-deoxy-D-arabino-heptulosonate 7-phosphate synthetase | D-Erythrose 4-phosphate + H2O + Phosphoenolpyruvate -> 2-Dehydro-3-deoxy-D-arabino-heptonate 7-phosphate + phosphate | cytoplasm | 4.1.2.15 | unknown genes and Paeniclostridium_sordellii_SSCC37615__.RAST.CDS.929 | -
DHQS: 3-dehydroquinate synthase | 2-Dehydro-3-deoxy-D-arabino-heptonate 7-phosphate -> 3-Dehydroquinate + phosphate | cytoplasm | 4.2.3.4 | Paeniclostridium_sordellii_SSCC37615__.RAST.CDS.2574 | -
DHQTi: 3-dehydroquinate dehydratase, irreversible | 3-Dehydroquinate -> 3-Dehydroshikimate + H2O | cytoplasm | 4.2.1.10 | Paeniclostridium_sordellii_SSCC37615__.RAST.CDS.2427 | -
SHK3Dr: shikimate dehydrogenase | 3-Dehydroshikimate + H+ + NADPH <-> NADP+ + Shikimate | cytoplasm | 1.1.1.25 | Paeniclostridium_sordellii_SSCC37615__.RAST.CDS.2433 | -
SHKK: shikimate kinase | ATP + Shikimate -> ADP + H+ + Shikimate 5-phosphate | cytoplasm | 2.7.1.71 | Paeniclostridium_sordellii_SSCC37615__.RAST.CDS.2428 | -
PSCVT: 3-phosphoshikimate 1-carboxyvinyltransferase | Phosphoenolpyruvate + Shikimate 5-phosphate <-> 5-O-(1-Carboxyvinyl)-3-phosphoshikimate + phosphate | cytoplasm | 2.5.1.19 | Paeniclostridium_sordellii_SSCC37615__.RAST.CDS.2573 | -
CHORS: chorismate synthase | 5-O-(1-Carboxyvinyl)-3-phosphoshikimate -> chorismate + phosphate | cytoplasm | 4.2.3.5 | Paeniclostridium_sordellii_SSCC37615__.RAST.CDS.2575 | -
CHORM: chorismate mutase | chorismate -> Prephenate | cytoplasm | 5.4.99.5 | Paeniclostridium_sordellii_SSCC37615__.RAST.CDS.1387 | -
LARGNAT: L-arogenate:2-oxoglutarate aminotransferase | L-Arogenate + Oxaloacetate <-> L-aspartate + Prephenate | cytoplasm | 2.6.1.57 | Paeniclostridium_sordellii_SSCC37615__.RAST.CDS.2402 | -
PACCOAL: Phenylacetate Coenzyme A Ligase | ATP + CoA + phenylacetate -> AMP + phenylacetyl-CoA(4-) + Diphosphate | cytoplasm | 6.2.1.30 | - | -
PHACOAO: predicted multicomponent oxygenase/reductase subunit for phenylacetic acid degradation | H2O + O2 + phenylacetyl-CoA(4-) -> cis-dihydrodiol derivative of phenylacetyl-CoA | cytoplasm | 1.14.13.149 | - | -
KACOAT2: Beta-ketoadipyl-CoA thiolase | CoA + cis-dihydrodiol derivative of phenylacetyl-CoA + H2O -> Acetyl-CoA + 3-hydroxyadipyl-CoA | cytoplasm | 2.3.1.16 | - | -
PHETA1: Phenylalanine Transaminase | 2-Oxoglutarate + L-phenylalanine <-> L-glutamate + keto-phenylpyruvate | cytoplasm | 2.6.1.1, 2.6.1.42, 2.6.1.5, 2.6.1.57, 2.6.1.58, 2.6.1.9 | Paeniclostridium_sordellii_SSCC37615__.RAST.CDS.2402 | -

Genes: Paeniclostridium_sordellii_SSCC37615__.RAST.CDS.1387, Paeniclostridium_sordellii_SSCC37615__.RAST.CDS.2575, Paeniclostridium_sordellii_SSCC37615__.RAST.CDS.929, Paeniclostridium_sordellii_SSCC37615__.RAST.CDS.2574, Paeniclostridium_sordellii_SSCC37615__.RAST.CDS.2427, Paeniclostridium_sordellii_SSCC37615__.RAST.CDS.2402, Paeniclostridium_sordellii_SSCC37615__.RAST.CDS.2573, Paeniclostridium_sordellii_SSCC37615__.RAST.CDS.2433, Paeniclostridium_sordellii_SSCC37615__.RAST.CDS.2428